Transport, extracellular in Streptococcus bovis ATCC 700338 (part 2 of 3)
Subsystem of AGORA2 Streptococcus bovis ATCC 700338, a genome-scale metabolic model of Streptococcus bovis ATCC 700338, version 2.01. It holds 456 reactions and 130 genes.

reaction | equation | compartment | EC | gene rule | PMID
DIGOXIN_GLCt: transport of D-Glucuronate Digoxin 16-Glucuronide | Digoxin 16-Glucuronide [extracellular space] → Digoxin 16-Glucuronide [cytosol] | several | - | 864569.5.508_58.peg | -
DIGOXINte: beta-glucuronidase reaction product export Digoxin | Digoxin [cytosol] → Digoxin [extracellular space] | several | - | - | -
DLB_GLCt: transport of D-Glucuronate Deleobuvir Glucuronide | Deleobuvir Glucuronide [extracellular space] → Deleobuvir Glucuronide [cytosol] | several | - | 864569.5.508_58.peg | -
DLBte: beta-glucuronidase reaction product export Deleobuvir | Deleobuvir [cytosol] → Deleobuvir [extracellular space] | several | - | - | -
DNPZ_5DESte: beta-glucuronidase reaction product export 5-O-Desmethyl Donepezil | 5-O-Desmethyl Donepezil [cytosol] → 5-O-Desmethyl Donepezil [extracellular space] | several | - | - | -
DNPZ_6DESte: beta-glucuronidase reaction product export 6-O-Desmethyldonepezil | 6-O-Desmethyldonepezil [cytosol] → 6-O-Desmethyldonepezil [extracellular space] | several | - | - | -
DNPZ_M11t: transport of D-Glucuronate Donepezil Metabolite M11 | Donepezil Metabolite M11 [extracellular space] → Donepezil Metabolite M11 [cytosol] | several | - | 864569.5.508_58.peg | -
DNPZ_M12t: transport of D-Glucuronate Donepezil Metabolite M12 | Donepezil Metabolite M12 [extracellular space] → Donepezil Metabolite M12 [cytosol] | several | - | 864569.5.508_58.peg | -
DNPZ_M13t: transport of D-Glucuronate Donepezil Metabolite M13 | Donepezil Metabolite M13 [extracellular space] → Donepezil Metabolite M13 [cytosol] | several | - | 864569.5.508_58.peg | -
DNPZ_M14t: transport of D-Glucuronate Donepezil Metabolite M14 | Donepezil Metabolite M14 [extracellular space] → Donepezil Metabolite M14 [cytosol] | several | - | 864569.5.508_58.peg | -
DNPZ_M9te: beta-glucuronidase reaction product export Donepezil Metabolite M9 | Donepezil Metabolite M9 [cytosol] → Donepezil Metabolite M9 [extracellular space] | several | - | - | -
DOH_ETR_GLCt: transport of D-Glucuronate Etravarine Dihydroxylated Glucuronide | Etravarine Dihydroxylated Glucuronide [extracellular space] → Etravarine Dihydroxylated Glucuronide [cytosol] | several | - | 864569.5.508_58.peg | -
DOH_ETRte: beta-glucuronidase reaction product export Etravarine Dihydroxylated (M4  M5  M6) | Etravarine Dihydroxylated (M4, M5, M6) [cytosol] → Etravarine Dihydroxylated (M4, M5, M6) [extracellular space] | several | - | - | -
DOH_VCZ_GLCt: transport of D-Glucuronate Dihydroxyvoriconazole Glucuronide | Dihydroxyvoriconazole Glucuronide [extracellular space] → Dihydroxyvoriconazole Glucuronide [cytosol] | several | - | 864569.5.508_58.peg | -
DOH_VCZte: beta-glucuronidase reaction product export Dihydroxyvoriconazole | Dihydroxyvoriconazole [cytosol] → Dihydroxyvoriconazole [extracellular space] | several | - | - | -
DXO_GLCt: transport of D-Glucuronate Dextrorphan O-Glucuronide | Dextrorphan O-Glucuronide [extracellular space] → Dextrorphan O-Glucuronide [cytosol] | several | - | 864569.5.508_58.peg | -
DXOte: beta-glucuronidase reaction product export Dextrorphan | Dextrorphan [cytosol] → Dextrorphan [extracellular space] | several | - | - | -
EFV_GLCt: transport of D-Glucuronate Efavirenz Glucuronide | Efavirenz Glucuronide [extracellular space] → Efavirenz Glucuronide [cytosol] | several | - | 864569.5.508_58.peg | -
EFVte: beta-glucuronidase reaction product export Efavirenz | Efavirenz [cytosol] → Efavirenz [extracellular space] | several | - | - | -
ELTR_GLCt: transport of D-Glucuronate Eltrombopag Glucuronide (M2) | Eltrombopag Glucuronide (M2) [extracellular space] → Eltrombopag Glucuronide (M2) [cytosol] | several | - | 864569.5.508_58.peg | -
ELTR_M3t: transport of D-Glucuronate Eltrombopag M3 (Glucuronide Conjugate) | Eltrombopag M3 (Glucuronide Conjugate) [extracellular space] → Eltrombopag M3 (Glucuronide Conjugate) [cytosol] | several | - | 864569.5.508_58.peg | -
ELTR_M4t: transport of D-Glucuronate Eltrombopag M4 (Glucuronide Conjugate) | Eltrombopag M4 (Glucuronide Conjugate) [extracellular space] → Eltrombopag M4 (Glucuronide Conjugate) [cytosol] | several | - | 864569.5.508_58.peg | -
ELTRte: beta-glucuronidase reaction product export Eltrombopag | Eltrombopag [cytosol] → Eltrombopag [extracellular space] | several | - | - | -
ESTRADIOLte: beta-glucuronidase reaction product export estradiol | Estradiol c [cytosol] → Estradiol c [extracellular space] | several | - | - | -
ESTRADIOLup: Transport of estradiol-17-glucuronide | 17beta-estradiol 3-glucosiduronic acid [extracellular space] → 17beta-estradiol 3-glucosiduronic acid [cytosol] | several | - | 864569.5.508_58.peg | -
ESTRIOLte: beta-glucuronidase reaction product export estriol | Estriol c [cytosol] → Estriol c [extracellular space] | several | - | - | -
ESTRONEt: beta-glucuronidase reaction product export estrone | Estrone cytosol [cytosol] → Estrone cytosol [extracellular space] | several | - | - | -
ESTRONEup: Transport of Estrone-3-glucuronide | estrone 3-glucosiduronic acid [extracellular space] → estrone 3-glucosiduronic acid [cytosol] | several | - | 864569.5.508_58.peg | -
ETOHt2r: ethanol reversible transport via proton symport | Ethanol [extracellular space] + H+ [extracellular space] ⇌ Ethanol [cytosol] + H+ [cytosol] | several | - | - | -
EZTMB_GLCt: transport of D-Glucuronate Ezetimibe Glucuronide | Ezetimibe Glucuronide [extracellular space] → Ezetimibe Glucuronide [cytosol] | several | - | 864569.5.508_58.peg | -
EZTMBte: beta-glucuronidase reaction product export Ezetimibe | Ezetimibe [cytosol] → Ezetimibe [extracellular space] | several | - | - | -
FE2abc: iron (II) transport via ABC system | ATP [cytosol] + Fe2+ [extracellular space] + H2O [cytosol] → ADP [cytosol] + Fe2+ [cytosol] + H+ [cytosol] + phosphate [cytosol] | several | - | HMPREF9319_RS02335 | -
FE3abc: iron (III) transport via ABC system | ATP [cytosol] + Fe3+ [extracellular space] + H2O [cytosol] → ADP [cytosol] + Fe3+ [cytosol] + H+ [cytosol] + phosphate [cytosol] | several | 3.6.3.30 | - | -
FECRMabc: Ferrichrome transport via ABC module | ATP [cytosol] + Ferrichrome [extracellular space] + H2O [cytosol] → ADP [cytosol] + Ferrichrome [cytosol] + H+ [cytosol] + phosphate [cytosol] | several | - | unknown genes and HMPREF9319_RS07530 and unknown gene | -
FOLABCCte: Folate Transport by ABCa11 | ATP [cytosol] + Folate [cytosol] + H2O [cytosol] → ADP [cytosol] + Folate [extracellular space] + H+ [cytosol] + phosphate [cytosol] | several | - | 864569.5.1631_26.peg or 864569.5.1632_27.peg or 864569.5.1633_27.peg or 864569.5.2014_25.peg | -
FORt: formate transport via diffusion | Formate [extracellular space] ⇌ Formate [cytosol] | several | - | - | -
FRUpts: D-fructose transport via PEP:Pyr PTS | D-Fructose [extracellular space] + Phosphoenolpyruvate [cytosol] → D-Fructose 1-phosphate [cytosol] + Pyruvate [cytosol] | several | - | HMPREF9319_RS05850 and HMPREF9319_RS05850 and HMPREF9319_RS05850 and unknown gene and HMPREF9319_RS02975 | -
FVSGLUCt: transport of D-Glucuronate fluvstatin-glucuronide | fluvstatin-glucuronide [extracellular space] → fluvstatin-glucuronide [cytosol] | several | - | 864569.5.508_58.peg | -
FVSTETGLUt: transport of D-Glucuronate des-isopropyl-dihydro-fluvastatin-tetranor-glucuronide | des-isopropyl-dihydro-fluvastatin-tetranor-glucuronide [extracellular space] → des-isopropyl-dihydro-fluvastatin-tetranor-glucuronide [cytosol] | several | - | 864569.5.508_58.peg | -
FVSTETte: beta-glucuronidase reaction product export des-isopropyl-dihydro-fluvastatin-tetranor | des-isopropyl-dihydro-fluvastatin-tetranor [cytosol] → des-isopropyl-dihydro-fluvastatin-tetranor [extracellular space] | several | - | - | -
FVSte: beta-glucuronidase reaction product export fluvastatin | fluvastatin [cytosol] → fluvastatin [extracellular space] | several | - | - | -
GALTpts: Galactitol transport via PEP:Pyr PTS | galactitol [extracellular space] + Phosphoenolpyruvate [cytosol] → Galactitol 1-phosphate [cytosol] + Pyruvate [cytosol] | several | - | HMPREF9319_RS02975 and unknown genes | -
GAMpts: D-glucosamine transport via PEP:Pyr PTS | D-Glucosamine [extracellular space] + Phosphoenolpyruvate [cytosol] → D-Glucosamine 6-phosphate [cytosol] + Pyruvate [cytosol] | several | - | unknown gene and HMPREF9319_RS02975 | -
GCALDt: Glycoaldehydye reversible transport | glycolaldehyde [extracellular space] ⇌ glycolaldehyde [cytosol] | several | - | - | -
GLC3MEACPt: transport of D-Glucuronate glucuronide-conjugate of 3-methoxy-acetaminophen | glucuronide-conjugate of 3-methoxy-acetaminophen [extracellular space] → glucuronide-conjugate of 3-methoxy-acetaminophen [cytosol] | several | - | 864569.5.508_58.peg | -
GLCURt2r: glucuronate transport in via proton symport | D-glucuronate [extracellular space] + H+ [extracellular space] ⇌ D-glucuronate [cytosol] + H+ [cytosol] | several | - | - | -
GLCabc: D-glucose transport via ABC system | ATP [cytosol] + D-glucose [extracellular space] + H2O [cytosol] → ADP [cytosol] + D-glucose [cytosol] + H+ [cytosol] + phosphate [cytosol] | several | 3.6.3.17 | ((HMPREF9319_RS07255 or HMPREF9319_RS00855) and (HMPREF9319_RS00865 or HMPREF9319_RS08370 or HMPREF9319_RS07260) and (HMPREF9319_RS07265 or HMPREF9319_RS00860)) or HMPREF9319_RS00775 | -
GLCpts: D-glucose transport via PEP:Pyr PTS | D-glucose [extracellular space] + Phosphoenolpyruvate [cytosol] → D-Glucose 6-phosphate [cytosol] + Pyruvate [cytosol] | several | - | (unknown gene and HMPREF9319_RS02975 and unknown genes or (HMPREF9319_RS00655 and HMPREF9319_RS00655) | -
GLNt2r: L-glutamine reversible transport via proton symport | L-glutamine [extracellular space] + H+ [extracellular space] ⇌ L-glutamine [cytosol] + H+ [cytosol] | several | - | - | -
GLTMN_GLCt: transport of D-Glucuronate Galantamine Glucuronide | Galantamine Glucuronide [extracellular space] → Galantamine Glucuronide [cytosol] | several | - | 864569.5.508_58.peg | -
GLTMNte: beta-glucuronidase reaction product export Galantamine | Galantamine [cytosol] → Galantamine [extracellular space] | several | - | - | -
GLYASNabc: Glycyl-L-asparagine transport via ABC system | ATP [cytosol] + Glycyl-L-asparagine [extracellular space] + H2O [cytosol] → ADP [cytosol] + Glycyl-L-asparagine [cytosol] + H+ [cytosol] + phosphate [cytosol] | several | - | HMPREF9319_RS01310 or HMPREF9319_RS01300 or HMPREF9319_RS01305 or (HMPREF9319_RS01290 or HMPREF9319_RS06285) | -
GLYASPabc: Glycyl-L-aspartate transport via ABC system | ATP [cytosol] + Glycyl-L-aspartate [extracellular space] + H2O [cytosol] → ADP [cytosol] + Glycyl-L-aspartate [cytosol] + H+ [cytosol] + phosphate [cytosol] | several | - | HMPREF9319_RS01310 or HMPREF9319_RS01300 or HMPREF9319_RS01305 or (HMPREF9319_RS01290 or HMPREF9319_RS06285) | -
GLYBabc: Glycine betaine transport via ABC system | ATP [cytosol] + glycine betaine [extracellular space] + H2O [cytosol] → ADP [cytosol] + glycine betaine [cytosol] + H+ [cytosol] + phosphate [cytosol] | several | - | HMPREF9319_RS05700 or (HMPREF9319_RS05705 or HMPREF9319_RS05710 or HMPREF9319_RS05695) | -
GLYCYSabc: Gly-Cys ABC transporter | ATP [cytosol] + Gly-Cys [extracellular space] + H2O [cytosol] → ADP [cytosol] + Gly-Cys [cytosol] + H+ [cytosol] + phosphate [cytosol] | several | - | HMPREF9319_RS01310 or HMPREF9319_RS01300 or HMPREF9319_RS01305 or (HMPREF9319_RS06285 or HMPREF9319_RS01290) | -
GLYCt: Glycerol Transport via Channel | Glycerol [cytosol] ⇌ Glycerol [extracellular space] | several | - | HMPREF9319_RS04425 | -
GLYGLNabc: Glycyl-L-glutamine transport via ABC system | ATP [cytosol] + Glycyl-L-glutamine [extracellular space] + H2O [cytosol] → ADP [cytosol] + Glycyl-L-glutamine [cytosol] + H+ [cytosol] + phosphate [cytosol] | several | - | HMPREF9319_RS01310 or HMPREF9319_RS01300 or HMPREF9319_RS01305 or (HMPREF9319_RS01290 or HMPREF9319_RS06285) | -
GLYGLUabc: Glycyl-L-glutamate transport via ABC system | ATP [cytosol] + Glycyl-L-glutamate [extracellular space] + H2O [cytosol] → ADP [cytosol] + Glycyl-L-glutamate [cytosol] + H+ [cytosol] + phosphate [cytosol] | several | - | HMPREF9319_RS01310 or HMPREF9319_RS01300 or HMPREF9319_RS01305 or (HMPREF9319_RS06285 or HMPREF9319_RS01290) | -
GLYLEUPEPT1tc: Transport of Glycylleucine by the Apical Pept1 Amino Acid Transporters | Glycylleucine [extracellular space] + H+ [extracellular space] → Glycylleucine [cytosol] + H+ [cytosol] | several | - | HMPREF9319_RS01310 or HMPREF9319_RS01300 or HMPREF9319_RS01305 or (HMPREF9319_RS06285 or HMPREF9319_RS01290) | -
GLYMETabc: Glycyl-L-methionine transport via ABC system | ATP [cytosol] + Glycyl-L-methionine [extracellular space] + H2O [cytosol] → ADP [cytosol] + Glycyl-L-methionine [cytosol] + H+ [cytosol] + phosphate [cytosol] | several | - | HMPREF9319_RS01310 or HMPREF9319_RS01300 or HMPREF9319_RS01305 or (HMPREF9319_RS01290 or HMPREF9319_RS06285) | -
GLYPHEabc: Glycyl-L-phenylalanine transport via ABC system | ATP [cytosol] + Glycylphenylalanine [extracellular space] + H2O [cytosol] → ADP [cytosol] + Glycylphenylalanine [cytosol] + H+ [cytosol] + phosphate [cytosol] | several | - | HMPREF9319_RS01310 or HMPREF9319_RS01300 or HMPREF9319_RS01305 or (HMPREF9319_RS01290 or HMPREF9319_RS06285) | -
GLYPROabc: Glycyl-L-proline transport via ABC system | ATP [cytosol] + Glycylproline [extracellular space] + H2O [cytosol] → ADP [cytosol] + Glycylproline [cytosol] + H+ [cytosol] + phosphate [cytosol] | several | - | HMPREF9319_RS01310 or HMPREF9319_RS01300 or HMPREF9319_RS01305 or (HMPREF9319_RS01290 or HMPREF9319_RS06285) | -
GLYTYRabc: Glycyl-L-tyrosine transport via ABC system | ATP [cytosol] + Glycyl-L-tyrosine [extracellular space] + H2O [cytosol] → ADP [cytosol] + Glycyl-L-tyrosine [cytosol] + H+ [cytosol] + phosphate [cytosol] | several | - | HMPREF9319_RS01310 or HMPREF9319_RS01300 or HMPREF9319_RS01305 or (HMPREF9319_RS06285 or HMPREF9319_RS01290) | -
GMFL_GLCt: transport of D-Glucuronate Gemfibrozil 1-O-Beta-Glucuronide | Gemfibrozil 1-O-Beta-Glucuronide [extracellular space] → Gemfibrozil 1-O-Beta-Glucuronide [cytosol] | several | - | 864569.5.508_58.peg | -
GMFL_MIII_GLCt: transport of D-Glucuronate M3 Glucuronide | M3 Glucuronide [extracellular space] → M3 Glucuronide [cytosol] | several | - | 864569.5.508_58.peg | -
GMFL_MIIIte: beta-glucuronidase reaction product export Gemfibrozil M3 (Benzoic Acid Metabolite) | Gemfibrozil M3 (Benzoic Acid Metabolite) [cytosol] → Gemfibrozil M3 (Benzoic Acid Metabolite) [extracellular space] | several | - | - | -
GMFL_MII_GLCt: transport of D-Glucuronate M2 Glucuronide | M2 Glucuronide [extracellular space] → M2 Glucuronide [cytosol] | several | - | 864569.5.508_58.peg | -
GMFL_MIIte: beta-glucuronidase reaction product export Gemfibrozil M2 (Benzyl Alcohol Metabolite) | Gemfibrozil M2 (Benzyl Alcohol Metabolite) [cytosol] → Gemfibrozil M2 (Benzyl Alcohol Metabolite) [extracellular space] | several | - | - | -
GMFL_MI_GLCt: transport of D-Glucuronate M1 Glucuronide | M1 Glucuronide [extracellular space] → M1 Glucuronide [cytosol] | several | - | 864569.5.508_58.peg | -
GMFL_MIte: beta-glucuronidase reaction product export Gemfibrozil M1 (4-Ring Hydroxylated Metabolite) | Gemfibrozil M1 (4-Ring Hydroxylated Metabolite) [cytosol] → Gemfibrozil M1 (4-Ring Hydroxylated Metabolite) [extracellular space] | several | - | - | -
GMFLte: beta-glucuronidase reaction product export Gemfibrozil | Gemfibrozil [cytosol] → Gemfibrozil [extracellular space] | several | - | - | -
GTACMPt: transport of D-Glucuronate glucuronide-thiomethyl-acetaminophen conjugate | glucuronide-thiomethyl-acetaminophen conjugate [extracellular space] → glucuronide-thiomethyl-acetaminophen conjugate [cytosol] | several | - | 864569.5.508_58.peg | -
H2Ot: H2O Transport via Diffusion | H2O [extracellular space] ⇌ H2O [cytosol] | several | - | - | -
HEMEti: Heme transport via ABC system | ATP [cytosol] + H2O [cytosol] + Protoheme [extracellular space] → ADP [cytosol] + H+ [cytosol] + Protoheme [cytosol] + phosphate [cytosol] | several | 3.6.3.41 | - | -
HG2abc: Mercury (Hg+2) ABC transporter | ATP [cytosol] + H2O [cytosol] + Hg2+ [cytosol] → ADP [cytosol] + H+ [cytosol] + Hg2+ [extracellular space] + phosphate [cytosol] | several | - | HMPREF9319_RS01540 or HMPREF9319_RS02435 | -
HST_37_DIGLCt: transport of D-Glucuronate Hesperetin 3 7-Diglucuronide | Hesperetin 3,7-Diglucuronide [extracellular space] → Hesperetin 3,7-Diglucuronide [cytosol] | several | - | 864569.5.508_58.peg | -
HST_3GLC_7St: transport of D-Glucuronate Hesperetin 3-O-Glucuronide 7-Sulfate | Hesperetin 3-O-Glucuronide 7-Sulfate [extracellular space] → Hesperetin 3-O-Glucuronide 7-Sulfate [cytosol] | several | - | 864569.5.508_58.peg | -
HST_3_Ste: beta-glucuronidase reaction product export Hesperetin 3-O-Sulfate | Hesperetin 3-O-Sulfate [cytosol] → Hesperetin 3-O-Sulfate [extracellular space] | several | - | - | -
HST_7GLC_3St: transport of D-Glucuronate Hesperetin 7-O-Glucuronide 3-Sulfate | Hesperetin 7-O-Glucuronide 3-Sulfate [extracellular space] → Hesperetin 7-O-Glucuronide 3-Sulfate [cytosol] | several | - | 864569.5.508_58.peg | -
HST_7_Ste: beta-glucuronidase reaction product export Hesperetin 7-O-Sulfate | Hesperetin 7-O-Sulfate [cytosol] → Hesperetin 7-O-Sulfate [extracellular space] | several | - | - | -
HSTte: beta-glucuronidase reaction product export Hesperetin | Hesperetin [cytosol] → Hesperetin [extracellular space] | several | - | - | -
IBUPGLUCt: transport of D-Glucuronate ibuprofen acyl glucuronide | ibuprofen acyl glucuronide [extracellular space] → ibuprofen acyl glucuronide [cytosol] | several | - | 864569.5.508_58.peg | -
IBUP_Ste: beta-glucuronidase reaction product export ibuprofen-S | ibuprofen-S [cytosol] → ibuprofen-S [extracellular space] | several | - | - | -
ILEabc: L-isoleucine transport via ABC system | ATP [cytosol] + H2O [cytosol] + L-isoleucine [extracellular space] → ADP [cytosol] + H+ [cytosol] + L-isoleucine [cytosol] + phosphate [cytosol] | several | - | 864569.5.1169.peg or 864569.5.1170_25.peg or 864569.5.1171_26.peg or 864569.5.1172_23.peg or 864569.5.1173_22.peg | -
ILEtec: Transport of L-Isoleucine  via Diffusion | L-isoleucine [extracellular space] ⇌ L-isoleucine [cytosol] | several | - | 864569.5.1403_29.peg | -
ILEt2: L isoleucine transport in via proton symport | H+ [extracellular space] + L-isoleucine [extracellular space] → H+ [cytosol] + L-isoleucine [cytosol] | several | - | HMPREF9319_RS07905 | -
ILEt4: Transport of L-Isoleucine  via Sodium Symport | L-isoleucine [extracellular space] + Sodium [extracellular space] → L-isoleucine [cytosol] + Sodium [cytosol] | several | - | 864569.5.1258_27.peg | -
IMN_GLCt: transport of D-Glucuronate Indomethacin Glucuronide | Indomethacin Glucuronide [extracellular space] → Indomethacin Glucuronide [cytosol] | several | - | 864569.5.508_58.peg | -
IMNte: beta-glucuronidase reaction product export Indomethacin | Indomethacin [cytosol] → Indomethacin [extracellular space] | several | - | - | -
INV_M1t: transport of D-Glucuronate Indanyl Glucuronide M1 | Indanyl Glucuronide M1 [extracellular space] → Indanyl Glucuronide M1 [cytosol] | several | - | 864569.5.508_58.peg | -
INVte: beta-glucuronidase reaction product export Indinavir | Indinavir [cytosol] → Indinavir [extracellular space] | several | - | - | -
ISOSORBIDE_5MN_GLCt: transport of D-Glucuronate Isosorbide 5-Mononitrate 2-Beta-D-Glucuronide | Isosorbide 5-Mononitrate 2-Beta-D-Glucuronide [extracellular space] → Isosorbide 5-Mononitrate 2-Beta-D-Glucuronide [cytosol] | several | - | 864569.5.508_58.peg | -
ISOSORBIDE_5MNte: beta-glucuronidase reaction product export Isosorbide 5-Mononitrate | Isosorbide 5-Mononitrate [cytosol] → Isosorbide 5-Mononitrate [extracellular space] | several | - | - | -
KPROFEN_GLCt: transport of D-Glucuronate Ketoprofen Glucuronide | Ketoprofen Glucuronide [extracellular space] → Ketoprofen Glucuronide [cytosol] | several | - | 864569.5.508_58.peg | -
KPROFENte: beta-glucuronidase reaction product export Ketoprofen (2-(3-Benzoylphenyl)Propionic Acid) | Ketoprofen (2-(3-Benzoylphenyl)Propionic Acid) [cytosol] → Ketoprofen (2-(3-Benzoylphenyl)Propionic Acid) [extracellular space] | several | - | - | -
LACpts: Lactose transport via PEP:Pyr PTS | Lactose [extracellular space] + Phosphoenolpyruvate [cytosol] → Lactose 6-phosphate [cytosol] + Pyruvate [cytosol] | several | 2.8.3.1 | (HMPREF9319_RS04370 or HMPREF9319_RS00835) or (HMPREF9319_RS04365 or HMPREF9319_RS00830) or (HMPREF9319_RS04370 or HMPREF9319_RS00835) | -
LEUabc: L-leucine transport via ABC system | ATP [cytosol] + H2O [cytosol] + L-leucine [extracellular space] → ADP [cytosol] + H+ [cytosol] + L-leucine [cytosol] + phosphate [cytosol] | several | - | 864569.5.1169.peg or 864569.5.1170_25.peg or 864569.5.1171_26.peg or 864569.5.1172_23.peg or 864569.5.1173_22.peg | -
LEUt2r: L-leucine reversible transport via proton symport | H+ [extracellular space] + L-leucine [extracellular space] ⇌ H+ [cytosol] + L-leucine [cytosol] | several | - | HMPREF9319_RS07905 | -
LEUt4: Transport of L-Leucine via Sodium Symport | L-leucine [extracellular space] + Sodium [extracellular space] → L-leucine [cytosol] + Sodium [cytosol] | several | - | 864569.5.1258_27.peg | -
LST4EXPte: beta-glucuronidase reaction product export Losartan-E3174/ losartan-M6 | Losartan-E3174/ losartan-M6 [cytosol] → Losartan-E3174/ losartan-M6 [extracellular space] | several | - | - | -
LSTN1GLUCt: transport of D-Glucuronate Losartan-N1-glucuronide | Losartan-N1-glucuronide [extracellular space] → Losartan-N1-glucuronide [cytosol] | several | - | 864569.5.508_58.peg | -
LSTNM4t: transport of D-Glucuronate Losartan-M4 (glucuronide derivative) | Losartan-M4 (glucuronide derivative) [extracellular space] → Losartan-M4 (glucuronide derivative) [cytosol] | several | - | 864569.5.508_58.peg | -
LSTNM7t: transport of D-Glucuronate Losartan-N2-glucuronide / Losartan-M7 | Losartan-N2-glucuronide / Losartan-M7 [extracellular space] → Losartan-N2-glucuronide / Losartan-M7 [cytosol] | several | - | 864569.5.508_58.peg | -
LSTNte: beta-glucuronidase reaction product export Losartan | Losartan [cytosol] → Losartan [extracellular space] | several | - | - | -
LYSt2r: L-lysine reversible transport via proton symport | H+ [extracellular space] + L-lysine [extracellular space] ⇌ H+ [cytosol] + L-lysine [cytosol] | several | - | 864569.5.1759_28.peg or 864569.5.1760_27.peg | -
L_LACt2r: L-Lactate Reversible Transport via Proton Symport | H+ [extracellular space] + L-lactate [extracellular space] ⇌ H+ [cytosol] + L-lactate [cytosol] | several | - | - | -
MALTHXabc: maltohexaose transport via ABC system | ATP [cytosol] + H2O [cytosol] + Maltohexaose [extracellular space] → ADP [cytosol] + H+ [cytosol] + Maltohexaose [cytosol] + phosphate [cytosol] | several | - | HMPREF9319_RS06235 or HMPREF9319_RS06240 or HMPREF9319_RS06230 | -
MALTTRabc: Maltotriose transport via ABC system | ATP [cytosol] + H2O [cytosol] + maltotriose [extracellular space] → ADP [cytosol] + H+ [cytosol] + maltotriose [cytosol] + phosphate [cytosol] | several | 3.6.3 | HMPREF9319_RS06240 and unknown gene and HMPREF9319_RS06235 and HMPREF9319_RS06230 | -
MALTabc: maltose transport via ABC system | ATP [cytosol] + H2O [cytosol] + Maltose [extracellular space] → ADP [cytosol] + H+ [cytosol] + Maltose [cytosol] + phosphate [cytosol] | several | 3.6.3.19 | ((HMPREF9319_RS00860 or HMPREF9319_RS07265) and (HMPREF9319_RS08370 or HMPREF9319_RS07260 or HMPREF9319_RS00865) and (HMPREF9319_RS07255 or HMPREF9319_RS00855)) or HMPREF9319_RS00775 or (HMPREF9319_RS06235 and HMPREF9319_RS06230 and HMPREF9319_RS06240) | -
MALTpts: maltose transport via PEP:Pyr PTS | Maltose [extracellular space] + Phosphoenolpyruvate [cytosol] → Maltose 6-phosphate [cytosol] + Pyruvate [cytosol] | several | - | unknown gene and HMPREF9319_RS00655 and HMPREF9319_RS02975 and HMPREF9319_RS00655 | -
MANTRabc: mannotriose transport via ABC transporter | ATP [cytosol] + H2O [cytosol] + mannotriose (beta-1,4) [extracellular space] → ADP [cytosol] + H+ [cytosol] + mannotriose (beta-1,4) [cytosol] + phosphate [cytosol] | several | - | - | -
MANpts: D-mannose transport via PEP:Pyr PTS | D-Mannose [extracellular space] + Phosphoenolpyruvate [cytosol] → D-Mannose 6-phosphate [cytosol] + Pyruvate [cytosol] | several | - | HMPREF9319_RS01410 or (HMPREF9319_RS01420 and unknown gene and HMPREF9319_RS02975 and (HMPREF9319_RS01420 or HMPREF9319_RS03450) and HMPREF9319_RS01415) | -
MDZGLCt: transport of D-Glucuronate Midazolam-glucuronide | Midazolam-Glucuronide [extracellular space] → Midazolam-Glucuronide [cytosol] | several | - | 864569.5.508_58.peg | -
MDZ_GLCt: transport of D-Glucuronate Midazolam Glucuronide | Midazolam Glucuronide [extracellular space] → Midazolam Glucuronide [cytosol] | several | - | 864569.5.508_58.peg | -
MDZte: beta-glucuronidase reaction product export Midazolam | Midazolam [cytosol] → Midazolam [extracellular space] | several | - | - | -
METALAabc: L-methionyl-L-alanine transport via ABC system | ATP [cytosol] + H2O [cytosol] + L-methionyl-L-alanine [extracellular space] → ADP [cytosol] + H+ [cytosol] + L-methionyl-L-alanine [cytosol] + phosphate [cytosol] | several | - | HMPREF9319_RS01310 or HMPREF9319_RS01300 or HMPREF9319_RS01305 or (HMPREF9319_RS06285 or HMPREF9319_RS01290) | -
METDabc: D-methionine transport via ABC system | ATP [cytosol] + H2O [cytosol] + D-Methionine [extracellular space] → ADP [cytosol] + H+ [cytosol] + D-Methionine [cytosol] + phosphate [cytosol] | several | - | HMPREF9319_RS07935 and HMPREF9319_RS07920 and unknown gene | -
METSOX1abc: L-methionine S-oxide transport via ABC system | ATP [cytosol] + H2O [cytosol] + L-Methionine Sulfoxide [extracellular space] → ADP [cytosol] + H+ [cytosol] + L-Methionine Sulfoxide [cytosol] + phosphate [cytosol] | several | - | HMPREF9319_RS07935 and HMPREF9319_RS07920 and unknown gene | -
METSOX2abc: L-methionine R-oxide transport via ABC system | ATP [cytosol] + H2O [cytosol] + L-methionine-R-sulfoxide [extracellular space] → ADP [cytosol] + H+ [cytosol] + L-methionine-R-sulfoxide [cytosol] + phosphate [cytosol] | several | - | unknown gene and HMPREF9319_RS07920 and HMPREF9319_RS07935 | -
METabc: L-methionine transport via ABC system | ATP [cytosol] + H2O [cytosol] + L-methionine [extracellular space] → ADP [cytosol] + H+ [cytosol] + L-methionine [cytosol] + phosphate [cytosol] | several | - | 864569.5.1050_23.peg or 864569.5.1253_28.peg or 864569.5.1254_27.peg or 864569.5.1255_26.peg or 864569.5.1261_24.peg or 864569.5.1262_23.peg or 864569.5.1264_25.peg or 864569.5.1851_23.peg or 864569.5.213_23.peg | -
MISO_GLCt: transport of D-Glucuronate Misonidazole Glucuronide | Misonidazole Glucuronide [extracellular space] → Misonidazole Glucuronide [cytosol] | several | - | 864569.5.508_58.peg | -
MISOte: beta-glucuronidase reaction product export Misonidazole | Misonidazole [cytosol] → Misonidazole [extracellular space] | several | - | - | -
MK7te: Menaquinone secretion (menaquinone 7) | Menaquinone 7 [extracellular space] → Menaquinone 7 [cytosol] | several | - | - | -
MNLpts: mannitol transport via PEP:Pyr PTS | D-Mannitol [extracellular space] + Phosphoenolpyruvate [cytosol] → D-Mannitol 1-phosphate [cytosol] + Pyruvate [cytosol] | several | - | unknown genes and HMPREF9319_RS02975 and unknown gene | -
MNabc: manganese transport via ABC system | ATP [cytosol] + H2O [cytosol] + Mn2+ [extracellular space] → ADP [cytosol] + H+ [cytosol] + Mn2+ [cytosol] + phosphate [cytosol] | several | 3.6.3.35 | HMPREF9319_RS08980 and HMPREF9319_RS08990 and HMPREF9319_RS08985 and unknown gene | -
MNt2: manganese transport in via proton symport | H+ [extracellular space] + Mn2+ [extracellular space] → H+ [cytosol] + Mn2+ [cytosol] | several | - | HMPREF9319_RS02185 | -
MRPHN_3GLCt: transport of D-Glucuronate Morphine 3-Glucuronide | Morphine 3-Glucuronide [extracellular space] → Morphine 3-Glucuronide [cytosol] | several | - | 864569.5.508_58.peg | -
MRPHN_6GLCt: transport of D-Glucuronate Morphine 6-Glucuronide | Morphine 6-Glucuronide [extracellular space] → Morphine 6-Glucuronide [cytosol] | several | - | 864569.5.508_58.peg | -
MRPHNte: beta-glucuronidase reaction product export Morphine | Morphine [cytosol] → Morphine [extracellular space] | several | - | - | -
MTZ_GLCt: transport of D-Glucuronate Metronidazole Beta-D-Glucuronide | Metronidazole Beta-D-Glucuronide [extracellular space] → Metronidazole Beta-D-Glucuronide [cytosol] | several | - | 864569.5.508_58.peg | -
MTZte: beta-glucuronidase reaction product export Metronidazole | Metronidazole [cytosol] → Metronidazole [extracellular space] | several | - | - | -
NAt3_1: Sodium Proton Antiporter (H:Na Is 1:1) | H+ [extracellular space] + Sodium [cytosol] ⇌ H+ [cytosol] + Sodium [extracellular space] | several | - | HMPREF9319_RS07575 or (unknown gene and HMPREF9319_RS07575) | -
NCAMt2r: Nicotinamide transport by proton symport reversible | H+ [cytosol] + Nicotinamide [cytosol] ⇌ H+ [extracellular space] + Nicotinamide [extracellular space] | several | - | - | -
NH4tb: Transport of Ammonium ion | Ammonium [extracellular space] ⇌ Ammonium [cytosol] | several | 3.2.1.18 | - | -
NSLDP_M5_GLCt: transport of D-Glucuronate Nisoldipine (M5) Glucuronide | Nisoldipine (M5) Glucuronide [extracellular space] → Nisoldipine (M5) Glucuronide [cytosol] | several | - | 864569.5.508_58.peg | -
NSLDP_M5te: beta-glucuronidase reaction product export Nisoldipine (M5) | Nisoldipine (M5) [cytosol] → Nisoldipine (M5) [extracellular space] | several | - | - | -
NVERP_GLCt: transport of D-Glucuronate Norverapamil Glucuronide | Norverapamil Glucuronide [extracellular space] → Norverapamil Glucuronide [cytosol] | several | - | 864569.5.508_58.peg | -
NVERPte: beta-glucuronidase reaction product export Norverapamil | Norverapamil [cytosol] → Norverapamil [extracellular space] | several | - | - | -
N_OH_PHTN_GLCt: transport of D-Glucuronate N-Hydroxylated Phenacetin Glucuronide | N-Hydroxylated Phenacetin Glucuronide [extracellular space] → N-Hydroxylated Phenacetin Glucuronide [cytosol] | several | - | 864569.5.508_58.peg | -
N_OH_PHTNte: beta-glucuronidase reaction product export N-Hydroxylated Phenacetin | N-Hydroxylated Phenacetin [cytosol] → N-Hydroxylated Phenacetin [extracellular space] | several | - | - | -
O2t5i: O2 transport in via diffusion | O2 [extracellular space] → O2 [cytosol] | several | - | - | -
ODSM_EGLTMN_GLCt: transport of D-Glucuronate O-Desmethylepigalantamine Glucuronide | O-Desmethylepigalantamine Glucuronide [extracellular space] → O-Desmethylepigalantamine Glucuronide [cytosol] | several | - | 864569.5.508_58.peg | -
ODSM_EGLTMNte: beta-glucuronidase reaction product export O-Desmethylepigalantamine | O-Desmethylepigalantamine [cytosol] → O-Desmethylepigalantamine [extracellular space] | several | - | - | -
ODSM_GLTMN_GLCt: transport of D-Glucuronate O-Desmethylgalantamine Glucuronide | O-Desmethylgalantamine Glucuronide [extracellular space] → O-Desmethylgalantamine Glucuronide [cytosol] | several | - | 864569.5.508_58.peg | -
ODSM_GLTMNte: beta-glucuronidase reaction product export O-Desmethylgalantamine | O-Desmethylgalantamine [cytosol] → O-Desmethylgalantamine [extracellular space] | several | - | - | -
OH_ETR_GLCt: transport of D-Glucuronate Etravarine Monohydroxylated Glucuronide (M7) | Etravarine Monohydroxylated Glucuronide (M7) [extracellular space] → Etravarine Monohydroxylated Glucuronide (M7) [cytosol] | several | - | 864569.5.508_58.peg | -
OH_ETRte: beta-glucuronidase reaction product export Etravarine Monohydroxylated (M1  M2  M3) | Etravarine Monohydroxylated (M1, M2, M3) [cytosol] → Etravarine Monohydroxylated (M1, M2, M3) [extracellular space] | several | - | - | -
OH_PBL_GLCt: transport of D-Glucuronate Phenobarbital O-Glucuronide | Phenobarbital O-Glucuronide [extracellular space] → Phenobarbital O-Glucuronide [cytosol] | several | - | 864569.5.508_58.peg | -
OH_PBLte: beta-glucuronidase reaction product export P-Hydroxyphenobarbital | P-Hydroxyphenobarbital [cytosol] → P-Hydroxyphenobarbital [extracellular space] | several | - | - | -